3-deoxy-D-manno-octulosonate biosynthesis in Entomobacter blattae

Class: Carbohydrate biosynthesis. Proteins placed by automatic annotation (unreviewed entries).

Sub-pathway: 3-deoxy-D-manno-octulosonate from D-ribulose 5-phosphate
Step 2 of 3: 3-deoxy-8-phosphooctulonate synthase (EC 2.5.1.55). Genes: kdsA (JGUZn3_14870, A0A7H1NSF0)
  D-arabinose 5-phosphate + phosphoenolpyruvate + H2O = 3-deoxy-alpha-D-manno-2-octulosonate-8-phosphate + phosphate [RHEA:14053]
